Organism: Hordeum vulgare
Source: MapMan bin assignment (PLAZA 5.0)

Genes assigned to this bin (2):
- Horvu_MOREX_1H01G334900
- Horvu_MOREX_7H01G260600

MapMan bin: Cytoskeleton organisation > actin and tubulin folding > CCT chaperonin folding complex > subunit alpha (CCT1)
Identifier: 20.3.1.1
Parent bin: Cytoskeleton organisation > actin and tubulin folding > CCT chaperonin folding complex
